Organism: Arabidopsis thaliana
Source: MapMan bin assignment (Mercator4 X4, Ensembl Plants 39)

Genes assigned to this bin (2):
- AT5G38710 (Methylenetetrahydrofolate reductase family protein)
- ERD5 (Methylenetetrahydrofolate reductase family protein)

MapMan bin: Amino acid metabolism > degradation > proline > proline dehydrogenase
Identifier: 4.2.3.1
Parent bin: Amino acid metabolism > degradation > proline
